Glycerol degradation via glycerol kinase pathway in Natronoarchaeum philippinense

Class: Polyol metabolism. Proteins placed by automatic annotation (unreviewed entries).

Sub-pathway: sn-glycerol 3-phosphate from glycerol
Step 1 of 1: glycerol kinase (EC 2.7.1.30). Genes: glpK (SAMN06269185_0252, A0A285N1K7)
  glycerol + ATP = sn-glycerol 3-phosphate + ADP + H(+) [RHEA:21644]

Sub-pathway: glycerone phosphate from sn-glycerol 3-phosphate (anaerobic route)
Step 1 of 1: glycerol-3-phosphate dehydrogenase (EC 1.1.5.3). Genes: SAMN06269185_0251 (A0A285N1X6)
  a quinone + sn-glycerol 3-phosphate = dihydroxyacetone phosphate + a quinol [RHEA:18977]
